Nicotinate and nicotinamide metabolism - Staphylococcus condimenti
KEGG pathway scv00760
Organism: Staphylococcus condimenti (Prokaryotes > Bacteria > Bacilli > Staphylococcus)
Derived from the reference map by orthology, which does not show that the pathway is active here.
Class: Metabolism > Metabolism of cofactors and vitamins

[NAD biosynthesis, aspartate => quinolinate => NAD (module M00115, complete in this genome)]
1) L-Aspartate => Iminoaspartate. L-Aspartate + Oxygen <=> Iminoaspartate + Hydrogen peroxide (R00481, EC 1.4.3.16). Catalysed by L-aspartate oxidase: A4G25_00475.
2) Iminoaspartate => Quinolinate. Quinolinate + 2 H2O + Orthophosphate <=> Iminoaspartate + Glycerone phosphate (R04292, EC 2.5.1.72). Catalysed by quinolinate synthase: A4G25_00465.
3) Quinolinate => Nicotinate D-ribonucleotide. Nicotinate D-ribonucleotide + Diphosphate + CO2 <=> Quinolinate + 5-Phospho-alpha-D-ribose 1-diphosphate (R03348, EC 2.4.2.19). Catalysed by nicotinate-nucleotide pyrophosphorylase (carboxylating): A4G25_00470.
4) Nicotinate D-ribonucleotide <=> Deamino-NAD+. ATP + Nicotinate D-ribonucleotide <=> Diphosphate + Deamino-NAD+ (R03005, EC 2.7.7.18). Catalysed by nicotinate-nucleotide adenylyltransferase: A4G25_01390.
5) Deamino-NAD+ => NAD+. ATP + Deamino-NAD+ + Ammonia <=> AMP + Diphosphate + NAD+ (R00189, EC 6.3.1.5). Catalysed by NAD+ synthase: A4G25_12640.

[Further reactions]
  Succinate semialdehyde => Succinate. Succinate semialdehyde + NAD+ + H2O <=> Succinate + NADH + H+ (R00713, EC 1.2.1.16). Catalysed by succinate-semialdehyde dehydrogenase / glutarate-semialdehyde dehydrogenase: gabD (A4G25_08350), gabD (A4G25_08410).
  Succinate semialdehyde => Succinate. Succinate semialdehyde + NADP+ + H2O <=> Succinate + NADPH + H+ (R00714, EC 1.2.1.16, 1.2.1.79). Catalysed by succinate-semialdehyde dehydrogenase / glutarate-semialdehyde dehydrogenase: gabD.
  Nicotinate D-ribonucleotide <=> Nicotinate. Nicotinate D-ribonucleotide + Diphosphate + ADP + Orthophosphate <=> Nicotinate + 5-Phospho-alpha-D-ribose 1-diphosphate + ATP + H2O + H+ (R01724, EC 6.3.4.21). Catalysed by nicotinate phosphoribosyltransferase: A4G25_12635.
  Nicotinate D-ribonucleoside <=> Nicotinate. Nicotinate D-ribonucleoside + Orthophosphate <=> Nicotinate + alpha-D-Ribose 1-phosphate + H+ (R02295, EC 2.4.2.1). Catalysed by purine-nucleoside phosphorylase: A4G25_11960.
  Nicotinamide D-ribonucleotide <=> NAD+. ATP + Nicotinamide D-ribonucleotide <=> Diphosphate + NAD+ (R00137, EC 2.7.7.18). Catalysed by nicotinate-nucleotide adenylyltransferase: A4G25_01390.
  NAD+ => NADP+. ATP + NAD+ <=> ADP + NADP+ (R00104, EC 2.7.1.23). Catalysed by NAD+ kinase: ppnK (A4G25_04890).
  NAD+ => Nicotinamide. NAD+ + Histone N6-acetyl-L-lysine + H2O <=> Nicotinamide + Histone-L-lysine + O-Acetyl-ADP-ribose + H+ (R10633, EC 2.3.1.286). Catalysed by NAD-dependent protein deacetylase/lipoamidase: A4G25_08015.
  NAD+ => Nicotinamide. NAD+ + Protein N6-acetyl-L-lysine + H2O <=> Nicotinamide + Protein lysine + O-Acetyl-ADP-ribose + H+ (R10634, EC 2.3.1.286). Catalysed by NAD-dependent protein deacetylase/lipoamidase: A4G25_08015.
  Nicotinamide-beta-riboside <=> Nicotinamide. Nicotinamide-beta-riboside + Orthophosphate <=> Nicotinamide + alpha-D-Ribose 1-phosphate (R02294, EC 2.4.2.1). Catalysed by purine-nucleoside phosphorylase: A4G25_11960.

[Modules complete in this genome]
  NAD biosynthesis, aspartate => quinolinate => NAD (M00115)
